Carbohydrate-active enzymes of one genome, by CAZy family (locus or protein name [GenBank protein]).
Glycoside Hydrolases (GH) in 3 proteins; GlycosylTransferases (GT) in 2 proteins; Carbohydrate Esterases (CE) in 1 proteins; Carbohydrate-Binding Modules (CBM) in 1 proteins

GH13
  M1601_00960 [AOQ21932.1]
GH31
  M1601_00820 [AOQ21909.1]
GT2
  M1601_00365 [AOQ21831.1]
GTnc
  M1601_03745 [AOQ22372.1]
CE9
  M1601_02365 [AOQ22148.1]
CBM34+GH13
  M1601_00915 [AOQ21928.1]

The entry described above is Mycoplasma capricolum subsp. capripneumoniae M1601.